Organism: Iodidimonas gelatinilytica. Proteins placed by automatic annotation (unreviewed entries).

Sub-pathway: FAD from FMN
Step 1 of 1: FAD synthase (EC 2.7.7.2); riboflavin kinase (EC 2.7.1.26). Genes: JCM17845_00500 (A0A5A7MUD7)
  FMN + ATP + H(+) = FAD + diphosphate [RHEA:17237]
  riboflavin + ATP = FMN + ADP + H(+) [RHEA:14357]

Pathway: FAD biosynthesis (cofactor biosynthesis) in Iodidimonas gelatinilytica.
